Organism: Spirodela polyrhiza
Source: MapMan bin assignment (PLAZA 5.0)

Genes assigned to this bin (1):
- Spipo7G0068800

MapMan bin: Protein homeostasis > proteolysis > serine-type peptidase activities > chloroplast Clp-type protease complex > chaperone component ClpD
Identifier: 19.4.2.9.5
Parent bin: Protein homeostasis > proteolysis > serine-type peptidase activities > chloroplast Clp-type protease complex
